# Protein homeostasis > proteolysis > serine-type peptidase activities > S8-class protease (subtilisin) families > protease (SBT2)

Organism: Citrus clementina
Source: MapMan bin assignment (PLAZA 5.0)

Genes assigned to this bin (4):
LOC18050302 LOC18050701 LOC18051278 LOC18056026

Identifier: 19.4.2.1.2
Parent bin: Protein homeostasis > proteolysis > serine-type peptidase activities > S8-class protease (subtilisin) families
